Organism: Vanilla planifolia
Source: MapMan bin assignment (PLAZA 5.0)

Genes assigned to this bin (9):
HPP92_025921, HPP92_006083, HPP92_008759, HPP92_017330, HPP92_005190, HPP92_024901, HPP92_008727, HPP92_005036, HPP92_025930

MapMan bin: RNA biosynthesis > transcriptional regulation > transcription factor (BZR)
Identifier: 15.5.37
Parent bin: RNA biosynthesis > transcriptional regulation
